Heparan sulfate biosynthesis in Drosophila kikkawai

Class: Glycan metabolism. Proteins placed by automatic annotation (unreviewed entries).

Member: protein xylosyltransferase (EC 2.4.2.26). Genes: oxt (A0A6P4I2C5)
  L-seryl-[protein] + UDP-alpha-D-xylose = 3-O-(beta-D-xylosyl)-L-seryl-[protein] + UDP + H(+) [RHEA:50192]
Other members. Genes: sfl (A0A6P4IZZ0)
